Selenocompound metabolism - Helianthus annuus (common sunflower)
KEGG pathway han00450
Organism: Helianthus annuus (common sunflower) (Eukaryotes > Plants > Eudicots > Daisy family)
Derived from the reference map by orthology, which does not show that the pathway is active here.
Class: Metabolism > Metabolism of other amino acids

[Reactions]
L-Selenocysteine => L-Alanine + Hydrogen selenide. L-Selenocysteine + Reduced acceptor <=> Hydrogen selenide + L-Alanine + Acceptor (R03599, EC 4.4.1.16). Catalysed by cysteine desulfurase / selenocysteine lyase: 110908425, 110940823.
Selenate => Adenylyl selenate. ATP + Selenate <=> Diphosphate + Adenylyl selenate (R04929, EC 2.7.7.4). Catalysed by 3'-phosphoadenosine 5'-phosphosulfate synthase: 110865893, 110885335, 110908142, 110915999.
L-Selenocystathionine => Selenohomocysteine. L-Selenocystathionine + H2O <=> Selenohomocysteine + Ammonia + Pyruvate (R04941, EC 4.4.1.13). Catalysed by cysteine-S-conjugate beta-lyase: 110865347, 110867261.
Selenohomocysteine => L-Selenomethionine. Selenohomocysteine + 5-Methyltetrahydropteroyltri-L-glutamate <=> L-Selenomethionine + Tetrahydropteroyltri-L-glutamate (R09365, EC 2.1.1.14). Catalysed by 5-methyltetrahydropteroyltriglutamate--homocysteine methyltransferase: 110868496, 110898235, 110898236.
L-Selenomethionine => Methaneselenol. L-Selenomethionine + H2O <=> Methaneselenol + Ammonia + 2-Oxobutanoate (R04770, EC 4.4.1.11). Catalysed by methionine-gamma-lyase: 110863697, 110923540.
L-Selenomethionine <=> Se-Methylselenomethionine. S-Adenosyl-L-methionine + L-Selenomethionine <=> S-Adenosyl-L-homocysteine + Se-Methylselenomethionine (R04772, EC 2.1.1.12). Catalysed by methionine S-methyltransferase: 110910665, 110936629.
L-Selenomethionine => Selenomethionyl-tRNA(Met). ATP + L-Selenomethionine + tRNA(Met) <=> AMP + Diphosphate + Selenomethionyl-tRNA(Met) (R04773, EC 6.1.1.10). Catalysed by methionyl-tRNA synthetase: 110877764, 110912340, 110927324.
Selenite => Hydrogen selenide. Hydrogen selenide + 3 NADP+ + 3 H2O <=> Selenite + 3 NADPH + 5 H+ (R03596, EC 1.8.1.9). Catalysed by thioredoxin reductase (NADPH): 110898030, 110915595.
Methylselenic acid => Methaneselenol. 2 NADPH + 2 H+ + Methylselenic acid <=> 2 NADP+ + 2 H2O + Methaneselenol (R09372, EC 1.8.1.9). Catalysed by thioredoxin reductase (NADPH): 110898030, 110915595.

[Compounds on the reference map, across all species]
Protein; L-Alanine; Hydrogen selenide; Dimethyl selenide; Selenophosphoric acid; L-Selenomethionine; Selenomethionyl-tRNA(Met); Selenite; Adenylyl selenate; L-Selenocysteine; Se-Methyl-L-selenocysteine; Se-Methylselenomethionine; gamma-Glutamyl-Se-methylselenocysteine; Selenate; Selenohomocysteine; L-Selenocystathionine; Methaneselenol; L-Seryl-tRNA(Sec); L-Selenocysteinyl-tRNA(Sec); O-Phosphoseryl-tRNA(Sec); Selenodiglutathione; Glutathioselenol; Trimethylselenonium; 1-Methylseleno-N-acetyl-D-galactosamine; Methylselenic acid; Methylselenopyruvate; Methylselenocysteine Se-oxide
